Lipid metabolism > galactolipid and sulfolipid biosynthesis > monogalactosyldiacylglycerol synthase (MGD)
Chlamydomonas reinhardtii, MapMan bin assignment (PLAZA 5.0)

Identifier: 5.3.2
Parent bin: Lipid metabolism > galactolipid and sulfolipid biosynthesis

Genes assigned to this bin (1):
- CHLRE_13g585301v5 (uncharacterized protein)
